Pathway: Homologous recombination - Helicobacter felistomachi
KEGG pathway hfi03440
Organism: Helicobacter felistomachi (Prokaryotes > Bacteria > Campylobacterota > Helicobacter)
The steps and any description are KEGG's general ones. This genome's genes are matched to them by orthology.
Only part of this genome's gene assignments is listed here.
Class: Genetic Information Processing > Replication and repair

## Genes
- pnp (NHP21005_18030): polyribonucleotide nucleotidyltransferase [K00962; EC 2.7.7.8]
- dnaB (NHP21005_07810): replicative DNA helicase [K02314; EC 5.6.2.3]
- dnaG (NHP21005_03660): DNA primase [K02316; EC 2.7.7.101]
- dnaE (NHP21005_03620): DNA polymerase III subunit alpha [K02337; EC 2.7.7.7]
- dnaN (NHP21005_04660): DNA polymerase III subunit beta [K02338; EC 2.7.7.7]
- holA (NHP21005_00490): DNA polymerase III subunit delta [K02340; EC 2.7.7.7]
- holB (NHP21005_06300): DNA polymerase III subunit delta' [K02341; EC 2.7.7.7]
- NHP21005_00470: single-stranded DNA-binding protein [K03111]
- ruvB (NHP21005_01320): holliday junction DNA helicase RuvB [K03551; EC 5.6.2.4]
- recA (NHP21005_01390): recombination protein RecA [K03553]
- recN (NHP21005_04690): DNA repair protein RecN (Recombination protein N) [K03631]
- recG (NHP21005_16770): ATP-dependent DNA helicase RecG [K03655; EC 5.6.2.4]
- priA (NHP21005_04020): primosomal protein N' (replication factor Y) (superfamily II helicase) [K04066; EC 5.6.2.4]
